Pathway: Arginine biosynthesis - Chlorobaculum limnaeum
KEGG pathway clz00220
Organism: Chlorobaculum limnaeum (Prokaryotes > Bacteria > Chlorobiota > Chlorobaculum)
Projected from a reference pathway through KEGG orthologs, so not all of it need apply to this organism.
Class: Metabolism > Amino acid metabolism

Ornithine biosynthesis, glutamate => ornithine (module M00028, complete in this genome):
(1) L-Glutamate => N-Acetyl-L-glutamate. Acetyl-CoA + L-Glutamate <=> CoA + N-Acetyl-L-glutamate (R00259, EC 2.3.1.1). Catalysed by amino-acid N-acetyltransferase: BIU88_12695; glutamate N-acetyltransferase / amino-acid N-acetyltransferase: BIU88_05460.
(2) N-Acetyl-L-glutamate => N-Acetyl-L-glutamate 5-phosphate. ATP + N-Acetyl-L-glutamate <=> ADP + N-Acetyl-L-glutamate 5-phosphate (R02649, EC 2.7.2.8). Catalysed by acetylglutamate kinase: BIU88_05455.
(3) N-Acetyl-L-glutamate 5-phosphate => N-Acetyl-L-glutamate 5-semialdehyde. N-Acetyl-L-glutamate 5-semialdehyde + Orthophosphate + NADP+ <=> N-Acetyl-L-glutamate 5-phosphate + NADPH + H+ (R03443, EC 1.2.1.38). Catalysed by N-acetyl-gamma-glutamyl-phosphate reductase: BIU88_05465.
(4) N-Acetyl-L-glutamate 5-semialdehyde => N-Acetylornithine. N-Acetylornithine + 2-Oxoglutarate <=> N-Acetyl-L-glutamate 5-semialdehyde + L-Glutamate (R02283, EC 2.6.1.11). Catalysed by acetylornithine/N-succinyldiaminopimelate aminotransferase: BIU88_09850.
(5) N-Acetylornithine <=> L-Ornithine. N-Acetylornithine + L-Glutamate <=> L-Ornithine + N-Acetyl-L-glutamate (R02282, EC 2.3.1.35). Catalysed by glutamate N-acetyltransferase / amino-acid N-acetyltransferase: BIU88_05460.

Arginine biosynthesis, ornithine => arginine (module M00844, complete in this genome):
(1) Carbamoyl phosphate + L-Ornithine => L-Citrulline. Carbamoyl phosphate + L-Ornithine <=> Orthophosphate + L-Citrulline (R01398, EC 2.1.3.3). Catalysed by ornithine carbamoyltransferase: BIU88_05450.
(2) L-Citrulline + L-Aspartate => N-(L-Arginino)succinate. ATP + L-Citrulline + L-Aspartate <=> AMP + Diphosphate + N-(L-Arginino)succinate (R01954, EC 6.3.4.5). Catalysed by argininosuccinate synthase: BIU88_05440.
(3) N-(L-Arginino)succinate => L-Arginine + Fumarate. N-(L-Arginino)succinate <=> Fumarate + L-Arginine (R01086, EC 4.3.2.1). Catalysed by argininosuccinate lyase: BIU88_05835.

Ornithine-ammonia cycle (module M00978, partly present):
(1) Ammonia => L-Glutamine. ATP + L-Glutamate + Ammonia <=> ADP + Orthophosphate + L-Glutamine (R00253, EC 6.3.1.2). Catalysed by glutamine synthetase: BIU88_03685.
(2) L-Glutamine => Carbamoyl phosphate. 2 ATP + L-Glutamine + HCO3- + H2O <=> 2 ADP + Orthophosphate + L-Glutamate + Carbamoyl phosphate (R00575, EC 6.3.5.5). Catalysed by carbamoyl-phosphate synthase large subunit: BIU88_02330, BIU88_02720; carbamoyl-phosphate synthase small subunit: BIU88_11410.
(3) Carbamoyl phosphate => L-Citrulline. Reaction R01398 (BIU88_05450), as in step 1 of module M00844.
(4) L-Citrulline => N-(L-Arginino)succinate. Reaction R01954 (BIU88_05440), as in step 2 of module M00844.
(5) N-(L-Arginino)succinate => L-Arginine. Reaction R01086 (BIU88_05835), as in step 3 of module M00844.
(6) L-Arginine => CO2 + Ammonia. Reaction R13308. No gene is listed for this step.

Further reactions:
- L-Glutamate <=> Ammonia. L-Glutamate + NAD+ + H2O <=> 2-Oxoglutarate + Ammonia + NADH + H+ (R00243, EC 1.4.1.3). Catalysed by glutamate dehydrogenase (NAD(P)+): BIU88_10845.
- L-Glutamate <=> Ammonia. L-Glutamate + NADP+ + H2O <=> 2-Oxoglutarate + Ammonia + NADPH + H+ (R00248, EC 1.4.1.3). Catalysed by glutamate dehydrogenase (NAD(P)+): BIU88_10845.
- L-Glutamine => Ammonia. L-Glutamine + H2O <=> L-Glutamate + Ammonia (R00256, EC 3.5.1.2, 6.3.5.5). Catalysed by carbamoyl-phosphate synthase large subunit: BIU88_02330, BIU88_02720; carbamoyl-phosphate synthase small subunit: BIU88_11410; phosphoribosylformylglycinamidine synthase subunit PurQ / glutaminase: BIU88_04115.
- 2-Oxoglutarate => L-Glutamate. L-Aspartate + 2-Oxoglutarate <=> Oxaloacetate + L-Glutamate (R00355, EC 2.6.1.1). Catalysed by aspartate aminotransferase: BIU88_06275.

Modules complete in this genome:
- Ornithine biosynthesis, glutamate => ornithine (M00028)
- Arginine biosynthesis, ornithine => arginine (M00844)
